L-phenylalanine biosynthesis in Dictyoglomus thermophilum H-6-12

Class: Amino-acid biosynthesis. Proteins placed by automatic annotation (unreviewed entries).

Sub-pathway: phenylpyruvate from prephenate
Step 1 of 1: prephenate dehydratase (EC 4.2.1.51); chorismate mutase (EC 5.4.99.5). Genes: DICTH_1531 (B5YA78)
  prephenate + H(+) = 3-phenylpyruvate + CO2 + H2O [RHEA:21648]
  chorismate = prephenate [RHEA:13897]
